Organism: Ananas comosus
Source: MapMan bin assignment (PLAZA 5.0)

Genes assigned to this bin (2):
- LOC109723678 (proliferating cell nuclear antigen)
- Aco016866

MapMan bin: Cell cycle organisation > DNA replication > elongation > DNA-tracking platform > sliding clamp protein (PCNA)
Identifier: 13.2.3.4.1
Parent bin: Cell cycle organisation > DNA replication > elongation > DNA-tracking platform
